Organism: Apilactobacillus kunkeei. Proteins placed by automatic annotation (unreviewed entries).

Sub-pathway: D-ribose 5-phosphate from D-ribulose 5-phosphate (non-oxidative stage)
Step 1 of 1: ribose-5-phosphate isomerase (EC 5.3.1.6). Genes: rpiA (RZ71_11620, A0A087ENS9)
  aldehydo-D-ribose 5-phosphate = D-ribulose 5-phosphate [RHEA:14657]

Sub-pathway: D-ribulose 5-phosphate from D-glucose 6-phosphate (oxidative stage)
Step 1 of 3: glucose-6-phosphate dehydrogenase (NADP(+)) (EC 1.1.1.49); glucose-6-phosphate dehydrogenase [NAD(P)(+)] (EC 1.1.1.363). Genes: zwf (RZ71_08880, A0A0M9DC05)
  D-glucose 6-phosphate + NADP(+) = 6-phospho-D-glucono-1,5-lactone + NADPH + H(+) [RHEA:15841]
Step 3 of 3: phosphogluconate dehydrogenase (NADP(+)-dependent, decarboxylating) (EC 1.1.1.44). Genes: RZ71_08870 (A0A0N0UVE3)
  6-phospho-D-gluconate + NADP(+) = D-ribulose 5-phosphate + CO2 + NADPH [RHEA:10116]

Pathway: pentose phosphate pathway (carbohydrate degradation) in Apilactobacillus kunkeei.
